Organism: Candidatus Defluviicoccus seviourii. Proteins placed by automatic annotation (unreviewed entries).

Member: fructose-bisphosphate aldolase (EC 4.1.2.13). Genes: fbaA (DF3PA_250031, A0A564WGD6)
  beta-D-fructose 1,6-bisphosphate = D-glyceraldehyde 3-phosphate + dihydroxyacetone phosphate [RHEA:14729]

Pathway: Calvin cycle (carbohydrate biosynthesis) in Candidatus Defluviicoccus seviourii.
